Organism: Thalassovita litoralis. Proteins placed by automatic annotation (unreviewed entries).

Sub-pathway: phosphatidylglycerol from CDP-diacylglycerol
Step 2 of 2: phosphatidylglycerophosphatase (EC 3.1.3.27). Genes: SAMN06265173_104102 (A0A521BU02)
  a 1,2-diacyl-sn-glycero-3-phospho-(1'-sn-glycero-3'-phosphate) + H2O = a 1,2-diacyl-sn-glycero-3-phospho-(1'-sn-glycerol) + phosphate [RHEA:33751]

Pathway: phosphatidylglycerol biosynthesis (phospholipid metabolism) in Thalassovita litoralis.
